Oxidoreductases: acting on the CH-CH group of donors (EC 1.3) in the metabolic network rhea_LACLA of Lactococcus lactis subsp. lactis (strain IL1403) (Streptococcus lactis)

- prephenate dehydrogenase: NADH + CO2 + 3-(4-hydroxyphenyl)pyruvate <=> NAD(+) + prephenate [generic compartment 1]. Genes: L0058. EC 1.3.1.12
- UDP-N-acetylmuramate dehydrogenase: UDP-N-acetyl-alpha-D-muramate + NADP(+) <=> NADPH + H(+) + UDP-N-acetyl-3-O-(1-carboxyvinyl)-alpha-D-glucosamine [generic compartment 1]. Genes: L173881. EC 1.3.1.98
- dihydroorotate dehydrogenase (NAD(+)): NADH + H(+) + orotate <=> NAD(+) + (S)-dihydroorotate [generic compartment 1]. Genes: L182555. EC 1.3.1.14
- dihydroorotate oxidase (fumarate): (S)-dihydroorotate + fumarate <=> orotate + succinate [generic compartment 1]. Genes: L192589. EC 1.3.98.1
